Protein sumoylation in Endocarpon pusillum

Class: Protein modification. Proteins placed by automatic annotation (unreviewed entries).

Other members. Genes: GJ744_009984 (A0A8H7AMT2), GJ744_009708 (A0A8H7AS40), GJ744_002364 (A0A8H7E7J8)
